Dimethylallyl diphosphate biosynthesis in Allopusillimonas soli

Class: Isoprenoid biosynthesis. Proteins placed by automatic annotation (unreviewed entries).

Sub-pathway: dimethylallyl diphosphate from (2E)-4-hydroxy-3-methylbutenyl diphosphate
Step 1 of 1: 4-hydroxy-3-methylbut-2-enyl diphosphate reductase (EC 1.17.7.4). Genes: ispH (H0A68_01880, A0A853FC16)
  dimethylallyl diphosphate + 2 oxidized [2Fe-2S]-[ferredoxin] + H2O = (2E)-4-hydroxy-3-methylbut-2-enyl diphosphate + 2 reduced [2Fe-2S]-[ferredoxin] + 2 H(+) [RHEA:24825]
  isopentenyl diphosphate + 2 oxidized [2Fe-2S]-[ferredoxin] + H2O = (2E)-4-hydroxy-3-methylbut-2-enyl diphosphate + 2 reduced [2Fe-2S]-[ferredoxin] + 2 H(+) [RHEA:24488]
